Dimethylallyl diphosphate biosynthesis in Cottoperca gobio

Class: Isoprenoid biosynthesis. Proteins placed by automatic annotation (unreviewed entries).

Sub-pathway: dimethylallyl diphosphate from isopentenyl diphosphate
Step 1 of 1: isopentenyl-diphosphate Delta-isomerase (EC 5.3.3.2). Genes: idi1 (A0A6J2RTF3)
  isopentenyl diphosphate = dimethylallyl diphosphate [RHEA:23284]
